Pyridoxal 5'-phosphate biosynthesis in Natrinema pallidum

Class: Cofactor biosynthesis. Proteins placed by automatic annotation (unreviewed entries).

Member: pyridoxal 5'-phosphate synthase (glutamine hydrolyzing) (EC 4.3.3.6). Genes: pdxS (FGF80_07650, A0A4P9TEA4)
  aldehydo-D-ribose 5-phosphate + D-glyceraldehyde 3-phosphate + L-glutamine = pyridoxal 5'-phosphate + L-glutamate + phosphate + 3 H2O + H(+) [RHEA:31507]
Member: pyridoxal 5'-phosphate synthase (glutamine hydrolyzing) (EC 4.3.3.6); glutaminase (EC 3.5.1.2). Genes: pdxT (FGF80_08295, A0A4P9TGI0)
  aldehydo-D-ribose 5-phosphate + D-glyceraldehyde 3-phosphate + L-glutamine = pyridoxal 5'-phosphate + L-glutamate + phosphate + 3 H2O + H(+) [RHEA:31507]
  L-glutamine + H2O = L-glutamate + NH4(+) [RHEA:15889]
